Phenylalanine, tyrosine and tryptophan biosynthesis in unclassified Catabacter (metagenomic species pangenome msp_0348)
Subsystem of Gut microbiome atlas model msp_0348, a genome-scale metabolic model of unclassified Catabacter (metagenomic species pangenome msp_0348). It holds 16 reactions.
The model file names no subsystems; reactions are grouped by the subsystem or pathway that their identifiers have in BiGG, VMH, KEGG or MetaCyc, so a group may be only a fragment of its pathway.

1. L-Serine hydro-lyase (adding indoleglycerol-phosphate) (rxn00474), EC 4.2.1.20
   L-Serine + indol → H2O + L-Tryptophan  (cytosol)

2. L-Arogenate hydro-lyase (decarboxylating) (rxn00490), EC 4.2.1.51, 4.2.1.91
   H+ + Pretyrosine → H2O + CO2 + L-Phenylalanine  (cytosol)

3. Phosphoenolpyruvate:D-erythrose-4-phosphate (rxn01332), EC 2.5.1.54, 4.1.2.15
   H2O + Phosphoenolpyruvate + D-Erythrose4-phosphate → Phosphate + H+ + DAHP  (cytosol)

4. 2-Dehydro-3-deoxy-D-arabino-heptonate 7-phosphate phosphate-lyase (rxn02212), EC 4.2.3.4, 4.6.1.3
   DAHP → Phosphate + H+ + 5-Dehydroquinate  (cytosol)

5. 3-Dehydroquinate hydro-lyase (rxn02213), EC 4.2.1.10
   5-Dehydroquinate → H2O + 3-Dehydroshikimate  (cytosol)

6. 3-Dehydroshikimate hydro-lyase (rxn01188), EC 4.2.1.-
   3-Dehydroshikimate → H2O + Protocatechuate  (cytosol)

7. Shikimate:NADP+ 5-oxidoreductase (rxn01740), EC 1.1.1.25, 1.1.1.282
   NADP + Shikimate ⇌ NADPH + H+ + 3-Dehydroshikimate  (cytosol)

8. (1S,2R)-1-C-(indol-3-yl)glycerol 3-phosphate (rxn01682), EC 4.1.2.8, 4.2.1.20
   Glyceraldehyde3-phosphate + indol → Indoleglycerol phosphate  (cytosol)

9. ATP:shikimate 3-phosphotransferase (rxn01739), EC 2.7.1.71
   ATP + Shikimate → ADP + 3-phosphoshikimate  (cytosol)

10. Phosphoenolpyruvate:3-phosphoshikimate (rxn02476), EC 2.5.1.19
   Phosphoenolpyruvate + 3-phosphoshikimate ⇌ Phosphate + H+ + 5-O--1-Carboxyvinyl-3-phosphoshikimate  (cytosol)

11. 5-O-(1-Carboxyvinyl)-3-phosphoshikimate phosphate-lyase (rxn01255), EC 4.2.3.5
   5-O--1-Carboxyvinyl-3-phosphoshikimate → Phosphate + H+ + Chorismate  (cytosol)

12. Chorismate pyruvate-lyase (amino-accepting) (rxn00726), EC 4.1.3.27
   NH3 + Chorismate → H2O + Pyruvate + H+ + Anthranilate  (cytosol)

13. Chorismate pyruvate-lyase (amino-accepting) (rxn00727), EC 4.1.3.27
   L-Glutamine + Chorismate → Pyruvate + L-Glutamate + H+ + Anthranilate  (cytosol)

14. Chorismate pyruvatemutase (rxn01256), EC 5.4.99.5
   Chorismate → Prephenate  (cytosol)

15. Prephenate hydro-lyase (decarboxylating) (rxn01000), EC 4.2.1.51, 4.2.1.91
   H+ + Prephenate → H2O + CO2 + Phenylpyruvate  (cytosol)

16. Prephenate:NAD+ oxidoreductase(decarboxylating) (rxn01268), EC 1.3.1.12, 1.3.1.43, 1.3.1.52
   NAD + Prephenate → NADH + CO2 + p-hydroxyphenylpyruvate  (cytosol)